Nitrate reduction (denitrification) in Affinirhizobium rhizoryzae

Class: Nitrogen metabolism. Proteins placed by automatic annotation (unreviewed entries).

Sub-pathway: dinitrogen from nitrate
Step 2 of 4: nitrite reductase (NO-forming) (EC 1.7.2.1). Genes: GGQ72_004092 (A0A7W6PSF8)
  nitric oxide + Fe(III)-[cytochrome c] + H2O = Fe(II)-[cytochrome c] + nitrite + 2 H(+) [RHEA:15233]
